Pathway: Mismatch repair - Borrelia recurrentis
KEGG pathway bre03430
Organism: Borrelia recurrentis (Prokaryotes > Bacteria > Spirochaetota > Borrelia)
Derived from the reference map by orthology, which does not show that the pathway is active here.
Class: Genetic Information Processing > Replication and repair

DNA mismatch repair (MMR) is a highly conserved biological pathway that plays a key role in maintaining genomic stability. MMR corrects DNA mismatches generated during DNA replication, thereby preventing mutations from becoming permanent in dividing cells. MMR also suppresses homologous recombination and was recently shown to play a role in DNA damage signaling. Defects in MMR are associated with genome-wide instability, predisposition to certain types of cancer including HNPCC, resistance to certain chemotherapeutic agents, and abnormalities in meiosis and sterility in mammalian systems. The Escherichia coli MMR pathway has been extensively studied and is well characterized. In E. coli, the mismatch-activated MutS-MutL-ATP complex licenses MutH to incise the nearest unmethylated GATC sequence. UvrD and an exonuclease generate a gap. This gap is filled by pol III and DNA ligase. The GATC sites are then methylated by Dam. Several human MMR proteins have been identified based on their homology to E. coli MMR proteins. These include human homologs of MutS and MutL. Although E. coli MutS and MutL proteins are homodimers, human MutS and MutL homologs are heterodimers. The role of hemimethylated dGATC sites as a signal for strand discrimination is not conserved from E. coli to human. Human MMR is presumed to be nick-directed in vivo, and is thought to discriminate daughter and template strands using a strand-specific nick.

## Genes
mutS (BRE_808): DNA mismatch repair protein [K03555]
mutL (BRE_210): DNA mismatch repair protein [K03572]
uvrD (BRE_347): DNA helicase [K03657; EC 5.6.2.4]
recJ1 (BRE_256): single-stranded-DNA-specific exonuclease [K07462; EC 3.1.-.-]
ssb (BRE_116): single-stranded DNA-binding protein [K03111]
dnaE (BRE_585): DNA polymerase III, subunit alpha [K02337; EC 2.7.7.7]
dnaN (BRE_438): DNA polymerase III, subunit beta [K02338; EC 2.7.7.7]
dnaX (BRE_466): DNA polymerase III, gamma and tau subunits [K02343; EC 2.7.7.7]
BRE_772: DNA polymerase III gamma and tau subunit [K02343; EC 2.7.7.7]
BRE_457: DNA polymerase III delta subunit [K02340; EC 2.7.7.7]
lig (BRE_557): DNA ligase [K01972; EC 6.5.1.2]
BRE_470: putative adenine-specific DNA methyltransferase [K06223; EC 2.1.1.72]
